Sulfate assimilation in Rhizoctonia solani 123E

Class: Sulfur metabolism. Proteins placed by automatic annotation (unreviewed entries).

Member: adenylyl-sulfate kinase (EC 2.7.1.25); sulfate adenylyltransferase (EC 2.7.7.4). Genes: MET3 (V565_004850, A0A074S7M8)
  adenosine 5'-phosphosulfate + ATP = 3'-phosphoadenylyl sulfate + ADP + H(+) [RHEA:24152]
  sulfate + ATP + H(+) = adenosine 5'-phosphosulfate + diphosphate [RHEA:18133]
